Lipid IV(A) biosynthesis in Dickeya fangzhongdai

Class: Glycolipid biosynthesis. Proteins placed by automatic annotation (unreviewed entries).

Sub-pathway: lipid IV(A) from (3R)-3-hydroxytetradecanoyl-[acyl-carrier-protein] and UDP-N-acetyl-alpha-D-glucosamine
Step 1 of 6: acyl-[acyl-carrier-protein]--UDP-N-acetylglucosamine O-acyltransferase (EC 2.3.1.129). Genes: lpxA (CVE23_05440, A0A2K8QIZ2)
  a (3R)-hydroxyacyl-[ACP] + UDP-N-acetyl-alpha-D-glucosamine = a UDP-3-O-[(3R)-3-hydroxyacyl]-N-acetyl-alpha-D-glucosamine + holo-[ACP] [RHEA:67812]
Step 2 of 6: UDP-3-O-acyl-N-acetylglucosamine deacetylase (EC 3.5.1.108). Genes: lpxC (CVE23_18830, A0A2K8QR15)
  a UDP-3-O-[(3R)-3-hydroxyacyl]-N-acetyl-alpha-D-glucosamine + H2O = a UDP-3-O-[(3R)-3-hydroxyacyl]-alpha-D-glucosamine + acetate [RHEA:67816]
Step 3 of 6: UDP-3-O-(3-hydroxymyristoyl)glucosamine N-acyltransferase (EC 2.3.1.191). Genes: lpxD (CVE23_05430, A0A2K8QJ16)
  a UDP-3-O-[(3R)-3-hydroxyacyl]-alpha-D-glucosamine + a (3R)-hydroxyacyl-[ACP] = a UDP-2-N,3-O-bis[(3R)-3-hydroxyacyl]-alpha-D-glucosamine + holo-[ACP] + H(+) [RHEA:53836]
  UDP-3-O-[(3R)-3-hydroxytetradecanoyl]-alpha-D-glucosamine + (3R)-hydroxytetradecanoyl-[ACP] = UDP-2-N,3-O-bis[(3R)-3-hydroxytetradecanoyl]-alpha-D-glucosamine + holo-[ACP] + H(+) [RHEA:17817]
Step 4 of 6: UDP-2,3-diacylglucosamine diphosphatase (EC 3.6.1.54). Genes: lpxH (CVE23_15530, A0A2K8QPG3)
  UDP-2-N,3-O-bis[(3R)-3-hydroxytetradecanoyl]-alpha-D-glucosamine + H2O = 2-N,3-O-bis[(3R)-3-hydroxytetradecanoyl]-alpha-D-glucosaminyl 1-phosphate + UMP + 2 H(+) [RHEA:25213]
Step 5 of 6: lipid-A-disaccharide synthase (EC 2.4.1.182). Genes: lpxB (CVE23_05445, A0A2K8QIY9)
  a lipid X + a UDP-2-N,3-O-bis[(3R)-3-hydroxyacyl]-alpha-D-glucosamine = a lipid A disaccharide + UDP + H(+) [RHEA:67828]
  2-N,3-O-bis[(3R)-3-hydroxytetradecanoyl]-alpha-D-glucosaminyl 1-phosphate + UDP-2-N,3-O-bis[(3R)-3-hydroxytetradecanoyl]-alpha-D-glucosamine = lipid A disaccharide (E. coli) + UDP + H(+) [RHEA:22668]
Step 6 of 6: tetraacyldisaccharide 4'-kinase (EC 2.7.1.130). Genes: lpxK (CVE23_10245, A0A2K8QLC7)
  a lipid A disaccharide + ATP = a lipid IVA + ADP + H(+) [RHEA:67840]
